Aeromonas_bestiarum_S6_bc6_testmultiplegenomes (TheMEMOLab/SalmonMicrobialGenomeAtlas_SMGA): Citric acid cycle
Organism: Aeromonas bestiarum
18 reactions and 22 genes.

reaction | equation | compartment | EC | gene rule | PMID
ACONTa: aconitase (half-reaction A, Citrate hydro-lyase) | Citrate <=> cis-Aconitate + H2O | cytosol | 4.2.1.3 | Aeromonas_bestiarum_S6_bc6__testmultiplegenomes.RAST.CDS.3139 | -
ACONTb: aconitase (half-reaction B, Isocitrate hydro-lyase) | cis-Aconitate + H2O <=> Isocitrate | cytosol | 4.2.1.3 | Aeromonas_bestiarum_S6_bc6__testmultiplegenomes.RAST.CDS.3139 | -
ICL: Isocitrate lyase | Isocitrate => glyoxylate + Succinate | cytosol | 4.1.3.1 | Aeromonas_bestiarum_S6_bc6__testmultiplegenomes.RAST.CDS.600 | -
SUCD1: succinate dehydrogenase | FAD + Succinate <=> FADH2 + Fumarate | cytosol | 1.3.5.1 | Aeromonas_bestiarum_S6_bc6__testmultiplegenomes.RAST.CDS.1570 or Aeromonas_bestiarum_S6_bc6__testmultiplegenomes.RAST.CDS.1571 or Aeromonas_bestiarum_S6_bc6__testmultiplegenomes.RAST.CDS.2512 or Aeromonas_bestiarum_S6_bc6__testmultiplegenomes.RAST.CDS.2513 | -
FRD2: fumarate reductase | Fumarate + Menaquinol 8 => Menaquinone 8 + Succinate | cytosol | - | Aeromonas_bestiarum_S6_bc6__testmultiplegenomes.RAST.CDS.2512 and Aeromonas_bestiarum_S6_bc6__testmultiplegenomes.RAST.CDS.1570 and Aeromonas_bestiarum_S6_bc6__testmultiplegenomes.RAST.CDS.1571 and Aeromonas_bestiarum_S6_bc6__testmultiplegenomes.RAST.CDS.2513 | -
SUCDi: succinate dehydrogenase (irreversible) | Ubiquinone-8 + Succinate => Fumarate + Ubiquinol-8 | cytosol | - | Aeromonas_bestiarum_S6_bc6__testmultiplegenomes.RAST.CDS.2510 or (Aeromonas_bestiarum_S6_bc6__testmultiplegenomes.RAST.CDS.2512 and Aeromonas_bestiarum_S6_bc6__testmultiplegenomes.RAST.CDS.1570 and Aeromonas_bestiarum_S6_bc6__testmultiplegenomes.RAST.CDS.1571 and Aeromonas_bestiarum_S6_bc6__testmultiplegenomes.RAST.CDS.2513) or Aeromonas_bestiarum_S6_bc6__testmultiplegenomes.RAST.CDS.1568 or Aeromonas_bestiarum_S6_bc6__testmultiplegenomes.RAST.CDS.1569 or Aeromonas_bestiarum_S6_bc6__testmultiplegenomes.RAST.CDS.2511 | -
FRD3: fumarate reductase | 2-Demethylmenaquinol 8 + Fumarate => 2-Demethylmenaquinone 8 + Succinate | cytosol | 1.3.99.1 | Aeromonas_bestiarum_S6_bc6__testmultiplegenomes.RAST.CDS.2513 and Aeromonas_bestiarum_S6_bc6__testmultiplegenomes.RAST.CDS.1571 and Aeromonas_bestiarum_S6_bc6__testmultiplegenomes.RAST.CDS.1570 and Aeromonas_bestiarum_S6_bc6__testmultiplegenomes.RAST.CDS.2512 | -
SUCOAS: succinyl-CoA synthetase (ADP-forming) | ATP + CoA + Succinate <=> ADP + phosphate + Succinyl-CoA | cytosol | 6.2.1.5 | Aeromonas_bestiarum_S6_bc6__testmultiplegenomes.RAST.CDS.1564 and Aeromonas_bestiarum_S6_bc6__testmultiplegenomes.RAST.CDS.1565 | -
r0556ci: succinyl-CoA:enzyme N6-(dihydrolipoyl)lysine S-succinyltransferase, irreversible | dihydrolipoamide + Succinyl-CoA => S-Succinyldihydrolipoamide + CoA | cytosol | - | Aeromonas_bestiarum_S6_bc6__testmultiplegenomes.RAST.CDS.1566 | -
3CARLPDH: 3-Carboxy-1-hydroxypropyl-ThPP:lipoamide | 3-Carboxy-1-hydroxypropyl-ThPP + lipoamide <=> S-Succinyldihydrolipoamide + Thiamine diphosphate | cytosol | - | Aeromonas_bestiarum_S6_bc6__testmultiplegenomes.RAST.CDS.1567 | -
r0163c: 2-oxoglutarate dehydrogenase | 2-Oxoglutarate + H+ + Thiamine diphosphate => 3-Carboxy-1-hydroxypropyl-ThPP + CO2 | cytosol | - | Aeromonas_bestiarum_S6_bc6__testmultiplegenomes.RAST.CDS.1567 | -
FRD7: fumarate reductase | Fumarate + Ubiquinol-8 => Ubiquinone-8 + Succinate | cytosol | - | - | -
FUM: Fumarase | Fumarate + H2O <=> L-malate | cytosol | 4.2.1.2 | Aeromonas_bestiarum_S6_bc6__testmultiplegenomes.RAST.CDS.2590 or Aeromonas_bestiarum_S6_bc6__testmultiplegenomes.RAST.CDS.938 | -
MDH: Malate Dehydrogenase | L-malate + NAD+ <=> H+ + NADH + Oxaloacetate | cytosol | 1.1.1.299, 1.1.1.37 | Aeromonas_bestiarum_S6_bc6__testmultiplegenomes.RAST.CDS.2977 | -
OAASr: Oxaloacetate synthase, reversible | Citrate + CoA + H+ <=> Acetyl-CoA + H2O + Oxaloacetate | cytosol | - | Aeromonas_bestiarum_S6_bc6__testmultiplegenomes.RAST.CDS.1573 | -
PPCK: phosphoenolpyruvate carboxykinase | ATP + Oxaloacetate => ADP + CO2 + Phosphoenolpyruvate | cytosol | 4.1.1.49 | Aeromonas_bestiarum_S6_bc6__testmultiplegenomes.RAST.CDS.3091 | -
ME1: malic enzyme (NAD) | L-malate + NAD+ => CO2 + NADH + Pyruvate | cytosol | 1.1.1.38, 1.1.1.39 | Aeromonas_bestiarum_S6_bc6__testmultiplegenomes.RAST.CDS.193 or Aeromonas_bestiarum_S6_bc6__testmultiplegenomes.RAST.CDS.2311 or Aeromonas_bestiarum_S6_bc6__testmultiplegenomes.RAST.CDS.2381 | -
SUCD4: succinate dehyrdogenase | FADH2 + Ubiquinone-8 <=> FAD + Ubiquinol-8 | cytosol | - | Aeromonas_bestiarum_S6_bc6__testmultiplegenomes.RAST.CDS.1571 or Aeromonas_bestiarum_S6_bc6__testmultiplegenomes.RAST.CDS.1570 | -